A KEGG organism pathway
Organism: Perognathus longimembris pacificus (Pacific pocket mouse) (Eukaryotes > Animals > Mammals > Rodents) (part 2 of 2)
Genes are placed on KEGG's reference pathway by orthology. The organism may not use every step.

Genes:
- 125344683: U6 spliceosomal RNA [K14280]
- 125344684: U6 spliceosomal RNA [K14280]
- 125344838: U6 spliceosomal RNA [K14280]
- 125344846: U6 spliceosomal RNA [K14280]
- 125344869: U6 spliceosomal RNA [K14280]
- 125344901: U6 spliceosomal RNA [K14280]
- 125344957: U6 spliceosomal RNA [K14280]
- 125345133: U6 spliceosomal RNA [K14280]
- 125345134: U6 spliceosomal RNA [K14280]
- 125345135: U6 spliceosomal RNA [K14280]
- 125345136: U6 spliceosomal RNA [K14280]
- 125345564: U6 spliceosomal RNA [K14280]
- 125345568: U6 spliceosomal RNA [K14280]
- 125347368: U6 spliceosomal RNA [K14280]
- 125347369: U6 spliceosomal RNA [K14280]
- 125347370: U6 spliceosomal RNA [K14280]
- 125347371: U6 spliceosomal RNA [K14280]
- 125347372: U6 spliceosomal RNA [K14280]
- 125347375: U6 spliceosomal RNA [K14280]
- 125347376: U6 spliceosomal RNA [K14280]
- 125347377: U6 spliceosomal RNA [K14280]
- 125347378: U6 spliceosomal RNA [K14280]
- 125347379: U6 spliceosomal RNA [K14280]
- 125347380: U6 spliceosomal RNA [K14280]
- 125347381: U6 spliceosomal RNA [K14280]
- 125347382: U6 spliceosomal RNA [K14280]
- 125347383: U6 spliceosomal RNA [K14280]
- 125347384: U6 spliceosomal RNA [K14280]
- 125347385: U6 spliceosomal RNA [K14280]
- 125347386: U6 spliceosomal RNA [K14280]
- 125347387: U6 spliceosomal RNA [K14280]
- 125347388: U6 spliceosomal RNA [K14280]
- 125347389: U6 spliceosomal RNA [K14280]
- 125347390: U6 spliceosomal RNA [K14280]
- 125347391: U6 spliceosomal RNA [K14280]
- 125347392: U6 spliceosomal RNA [K14280]
- 125347393: U6 spliceosomal RNA [K14280]
- 125347395: U6 spliceosomal RNA [K14280]
- 125347396: U6 spliceosomal RNA [K14280]
- 125347397: U6 spliceosomal RNA [K14280]
- 125347398: U6 spliceosomal RNA [K14280]
- 125347399: U6 spliceosomal RNA [K14280]
- 125347400: U6 spliceosomal RNA [K14280]
- 125347401: U6 spliceosomal RNA [K14280]
- 125347402: U6 spliceosomal RNA [K14280]
- 125347403: U6 spliceosomal RNA [K14280]
- 125347404: U6 spliceosomal RNA [K14280]
- 125347406: U6 spliceosomal RNA [K14280]
- 125347407: U6 spliceosomal RNA [K14280]
- 125347408: U6 spliceosomal RNA [K14280]
- 125347411: U6 spliceosomal RNA [K14280]
- 125347412: U6 spliceosomal RNA [K14280]
- 125347413: U6 spliceosomal RNA [K14280]
- 125347414: U6 spliceosomal RNA [K14280]
- 125347416: U6 spliceosomal RNA [K14280]
- 125347499: U6 spliceosomal RNA [K14280]
- 125347500: U6 spliceosomal RNA [K14280]
- 125347501: U6 spliceosomal RNA [K14280]
- 125347502: U6 spliceosomal RNA [K14280]
- 125347503: U6 spliceosomal RNA [K14280]
- 125347504: U6 spliceosomal RNA [K14280]
- 125347507: U6 spliceosomal RNA [K14280]
- 125347508: U6 spliceosomal RNA [K14280]
- 125347509: U6 spliceosomal RNA [K14280]
- 125347510: U6 spliceosomal RNA [K14280]
- 125347511: U6 spliceosomal RNA [K14280]
- 125349745: U6 spliceosomal RNA [K14280]
- 125349746: U6 spliceosomal RNA [K14280]
- 125349747: U6 spliceosomal RNA [K14280]
- 125349748: U6 spliceosomal RNA [K14280]
- 125349749: U6 spliceosomal RNA [K14280]
- 125349750: U6 spliceosomal RNA [K14280]
- 125349753: U6 spliceosomal RNA [K14280]
- 125349754: U6 spliceosomal RNA [K14280]
- 125349755: U6 spliceosomal RNA [K14280]
- 125349756: U6 spliceosomal RNA [K14280]
- 125349757: U6 spliceosomal RNA [K14280]
- 125349758: U6 spliceosomal RNA [K14280]
- 125349759: U6 spliceosomal RNA [K14280]
- 125349760: U6 spliceosomal RNA [K14280]
- 125349762: U6 spliceosomal RNA [K14280]
- 125349763: U6 spliceosomal RNA [K14280]
- 125349764: U6 spliceosomal RNA [K14280]
- 125349766: U6 spliceosomal RNA [K14280]
- 125349769: U6 spliceosomal RNA [K14280]
- 125349770: U6 spliceosomal RNA [K14280]
- 125349771: U6 spliceosomal RNA [K14280]
- 125349772: U6 spliceosomal RNA [K14280]
- 125349831: U6 spliceosomal RNA [K14280]
- 125349832: U6 spliceosomal RNA [K14280]
- 125349833: U6 spliceosomal RNA [K14280]
- 125349834: U6 spliceosomal RNA [K14280]
- 125349835: U6 spliceosomal RNA [K14280]
- 125349836: U6 spliceosomal RNA [K14280]
- 125349837: U6 spliceosomal RNA [K14280]
- 125349838: U6 spliceosomal RNA [K14280]
- 125349839: U6 spliceosomal RNA [K14280]
- 125349840: U6 spliceosomal RNA [K14280]
- 125349841: U6 spliceosomal RNA [K14280]
- 125349842: U6 spliceosomal RNA [K14280]
- 125349844: U6 spliceosomal RNA [K14280]
- 125349845: U6 spliceosomal RNA [K14280]
- 125349846: U6 spliceosomal RNA [K14280]
- 125349847: U6 spliceosomal RNA [K14280]
- 125349848: U6 spliceosomal RNA [K14280]
- 125349849: U6 spliceosomal RNA [K14280]
- 125349850: U6 spliceosomal RNA [K14280]
- 125349851: U6 spliceosomal RNA [K14280]
- 125349852: U6 spliceosomal RNA [K14280]
- 125349853: U6 spliceosomal RNA [K14280]
- 125349854: U6 spliceosomal RNA [K14280]
- 125349855: U6 spliceosomal RNA [K14280]
- 125349856: U6 spliceosomal RNA [K14280]
- 125349857: U6 spliceosomal RNA [K14280]
- 125350911: U6 spliceosomal RNA [K14280]
- 125350912: U6 spliceosomal RNA [K14280]
- 125350913: U6 spliceosomal RNA [K14280]
- 125350914: U6 spliceosomal RNA [K14280]
- 125350916: U6 spliceosomal RNA [K14280]
- 125350917: U6 spliceosomal RNA [K14280]
- 125350918: U6 spliceosomal RNA [K14280]
- 125350919: U6 spliceosomal RNA [K14280]
- 125350920: U6 spliceosomal RNA [K14280]
- 125350921: U6 spliceosomal RNA [K14280]
- 125350922: U6 spliceosomal RNA [K14280]
- 125350980: U6 spliceosomal RNA [K14280]
- 125350981: U6 spliceosomal RNA [K14280]
- 125350982: U6 spliceosomal RNA [K14280]
- 125350983: U6 spliceosomal RNA [K14280]
- 125350984: U6 spliceosomal RNA [K14280]
- 125350985: U6 spliceosomal RNA [K14280]
- 125350986: U6 spliceosomal RNA [K14280]
- 125350987: U6 spliceosomal RNA [K14280]
- 125350988: U6 spliceosomal RNA [K14280]
- 125350989: U6 spliceosomal RNA [K14280]
- 125350990: U6 spliceosomal RNA [K14280]
- 125350991: U6 spliceosomal RNA [K14280]
- 125350992: U6 spliceosomal RNA [K14280]
- 125350993: U6 spliceosomal RNA [K14280]
- 125350995: U6 spliceosomal RNA [K14280]
- 125350996: U6 spliceosomal RNA [K14280]
- 125350997: U6 spliceosomal RNA [K14280]
- 125350999: U6 spliceosomal RNA [K14280]
- 125351001: U6 spliceosomal RNA [K14280]
- 125351003: U6 spliceosomal RNA [K14280]
- 125351005: U6 spliceosomal RNA [K14280]
- 125351006: U6 spliceosomal RNA [K14280]
- 125351007: U6 spliceosomal RNA [K14280]
- 125351008: U6 spliceosomal RNA [K14280]
- 125351009: U6 spliceosomal RNA [K14280]
- 125351011: U6 spliceosomal RNA [K14280]
- 125351012: U6 spliceosomal RNA [K14280]
- 125351013: U6 spliceosomal RNA [K14280]
- 125352086: U6 spliceosomal RNA [K14280]
- 125352087: U6 spliceosomal RNA [K14280]
- 125352130: U6 spliceosomal RNA [K14280]
- 125352131: U6 spliceosomal RNA [K14280]
- 125352132: U6 spliceosomal RNA [K14280]
- 125352133: U6 spliceosomal RNA [K14280]
- 125352134: U6 spliceosomal RNA [K14280]
- 125352135: U6 spliceosomal RNA [K14280]
- 125352136: U6 spliceosomal RNA [K14280]
- 125352137: U6 spliceosomal RNA [K14280]
- 125352138: U6 spliceosomal RNA [K14280]
- 125352139: U6 spliceosomal RNA [K14280]
- 125352140: U6 spliceosomal RNA [K14280]
- 125352141: U6 spliceosomal RNA [K14280]
- 125352144: U6 spliceosomal RNA [K14280]
- 125352145: U6 spliceosomal RNA [K14280]
- 125352147: U6 spliceosomal RNA [K14280]
- 125352148: U6 spliceosomal RNA [K14280]
- 125352149: U6 spliceosomal RNA [K14280]
- 125352150: U6 spliceosomal RNA [K14280]
- 125352151: U6 spliceosomal RNA [K14280]
- 125352152: U6 spliceosomal RNA [K14280]
- 125352153: U6 spliceosomal RNA [K14280]
- 125352155: U6 spliceosomal RNA [K14280]
- 125352156: U6 spliceosomal RNA [K14280]
- 125353993: U6 spliceosomal RNA [K14280]
- 125353994: U6 spliceosomal RNA [K14280]
- 125353995: U6 spliceosomal RNA [K14280]
- 125353996: U6 spliceosomal RNA [K14280]
- 125353998: U6 spliceosomal RNA [K14280]
- 125354000: U6 spliceosomal RNA [K14280]
- 125354052: U6 spliceosomal RNA [K14280]
- 125354053: U6 spliceosomal RNA [K14280]
- 125354054: U6 spliceosomal RNA [K14280]
- 125354055: U6 spliceosomal RNA [K14280]
- 125354056: U6 spliceosomal RNA [K14280]
- 125354057: U6 spliceosomal RNA [K14280]
- 125354058: U6 spliceosomal RNA [K14280]
- 125354059: U6 spliceosomal RNA [K14280]
- 125354060: U6 spliceosomal RNA [K14280]
- 125354061: U6 spliceosomal RNA [K14280]
- 125354062: U6 spliceosomal RNA [K14280]
- 125354063: U6 spliceosomal RNA [K14280]
- 125354064: U6 spliceosomal RNA [K14280]
- 125354065: U6 spliceosomal RNA [K14280]
- 125354067: U6 spliceosomal RNA [K14280]
- 125354068: U6 spliceosomal RNA [K14280]
- 125354069: U6 spliceosomal RNA [K14280]
- 125354070: U6 spliceosomal RNA [K14280]
- 125354071: U6 spliceosomal RNA [K14280]
- 125354072: U6 spliceosomal RNA [K14280]
- 125354073: U6 spliceosomal RNA [K14280]
- 125354074: U6 spliceosomal RNA [K14280]
- 125354075: U6 spliceosomal RNA [K14280]
- 125354076: U6 spliceosomal RNA [K14280]
- 125354078: U6 spliceosomal RNA [K14280]
- 125354079: U6 spliceosomal RNA [K14280]
- 125354080: U6 spliceosomal RNA [K14280]
- 125354081: U6 spliceosomal RNA [K14280]
- 125354082: U6 spliceosomal RNA [K14280]
- 125355757: U6 spliceosomal RNA [K14280]
- 125355758: U6 spliceosomal RNA [K14280]
- 125355759: U6 spliceosomal RNA [K14280]
- 125355760: U6 spliceosomal RNA [K14280]
- 125355761: U6 spliceosomal RNA [K14280]
- 125355764: U6 spliceosomal RNA [K14280]
- 125355765: U6 spliceosomal RNA [K14280]
- 125355766: U6 spliceosomal RNA [K14280]
- 125355767: U6 spliceosomal RNA [K14280]
- 125355768: U6 spliceosomal RNA [K14280]
- 125355771: U6 spliceosomal RNA [K14280]
- 125355772: U6 spliceosomal RNA [K14280]
- 125355773: U6 spliceosomal RNA [K14280]
- 125355774: U6 spliceosomal RNA [K14280]
- 125355775: U6 spliceosomal RNA [K14280]
- 125355776: U6 spliceosomal RNA [K14280]
- 125355777: U6 spliceosomal RNA [K14280]
- 125355856: U6 spliceosomal RNA [K14280]
- 125355857: U6 spliceosomal RNA [K14280]
- 125355858: U6 spliceosomal RNA [K14280]
- 125355859: U6 spliceosomal RNA [K14280]
- 125355860: U6 spliceosomal RNA [K14280]
- 125355861: U6 spliceosomal RNA [K14280]
- 125355862: U6 spliceosomal RNA [K14280]
- 125355863: U6 spliceosomal RNA [K14280]
- 125355864: U6 spliceosomal RNA [K14280]
- 125355865: U6 spliceosomal RNA [K14280]
- 125355866: U6 spliceosomal RNA [K14280]
- 125355867: U6 spliceosomal RNA [K14280]
- 125355868: U6 spliceosomal RNA [K14280]
- 125355869: U6 spliceosomal RNA [K14280]
- 125355870: U6 spliceosomal RNA [K14280]
- 125355871: U6 spliceosomal RNA [K14280]
- 125355872: U6 spliceosomal RNA [K14280]
- 125355873: U6 spliceosomal RNA [K14280]
- 125355874: U6 spliceosomal RNA [K14280]
- 125355875: U6 spliceosomal RNA [K14280]
- 125355876: U6 spliceosomal RNA [K14280]
- 125355877: U6 spliceosomal RNA [K14280]
- 125355879: U6 spliceosomal RNA [K14280]
- 125356976: U6 spliceosomal RNA [K14280]
- 125356977: U6 spliceosomal RNA [K14280]
- 125356978: U6 spliceosomal RNA [K14280]
- 125356979: U6 spliceosomal RNA [K14280]
- 125356980: U6 spliceosomal RNA [K14280]
- 125356981: U6 spliceosomal RNA [K14280]
- 125356982: U6 spliceosomal RNA [K14280]
- 125356983: U6 spliceosomal RNA [K14280]
- 125356984: U6 spliceosomal RNA [K14280]
- 125356986: U6 spliceosomal RNA [K14280]
- 125356987: U6 spliceosomal RNA [K14280]
- 125356988: U6 spliceosomal RNA [K14280]
- 125356989: U6 spliceosomal RNA [K14280]
- 125356990: U6 spliceosomal RNA [K14280]
- 125356991: U6 spliceosomal RNA [K14280]
- 125356992: U6 spliceosomal RNA [K14280]
- 125356993: U6 spliceosomal RNA [K14280]
- 125356994: U6 spliceosomal RNA [K14280]
- 125356995: U6 spliceosomal RNA [K14280]
- 125356997: U6 spliceosomal RNA [K14280]
- 125356998: U6 spliceosomal RNA [K14280]
- 125356999: U6 spliceosomal RNA [K14280]
- 125357000: U6 spliceosomal RNA [K14280]
- 125357001: U6 spliceosomal RNA [K14280]
- 125357002: U6 spliceosomal RNA [K14280]
- 125357003: U6 spliceosomal RNA [K14280]
- 125357004: U6 spliceosomal RNA [K14280]
- 125357005: U6 spliceosomal RNA [K14280]
- 125357006: U6 spliceosomal RNA [K14280]
- 125357008: U6 spliceosomal RNA [K14280]
- 125357009: U6 spliceosomal RNA [K14280]
- 125357823: U6 spliceosomal RNA [K14280]
- 125357824: U6 spliceosomal RNA [K14280]
- 125357825: U6 spliceosomal RNA [K14280]
- 125357826: U6 spliceosomal RNA [K14280]
- 125357827: U6 spliceosomal RNA [K14280]
- 125357828: U6 spliceosomal RNA [K14280]
- 125357829: U6 spliceosomal RNA [K14280]
- 125357831: U6 spliceosomal RNA [K14280]
- 125357832: U6 spliceosomal RNA [K14280]
- 125357833: U6 spliceosomal RNA [K14280]
- 125357834: U6 spliceosomal RNA [K14280]
- 125357835: U6 spliceosomal RNA [K14280]
- 125357836: U6 spliceosomal RNA [K14280]
- 125357837: U6 spliceosomal RNA [K14280]
- 125357838: U6 spliceosomal RNA [K14280]
- 125357839: U6 spliceosomal RNA [K14280]
- 125357840: U6 spliceosomal RNA [K14280]
- 125357841: U6 spliceosomal RNA [K14280]
- 125357842: U6 spliceosomal RNA [K14280]
- 125357845: U6 spliceosomal RNA [K14280]
- 125358913: U6 spliceosomal RNA [K14280]
- 125358915: U6 spliceosomal RNA [K14280]
- 125358916: U6 spliceosomal RNA [K14280]
- 125358917: U6 spliceosomal RNA [K14280]
- 125358918: U6 spliceosomal RNA [K14280]
- 125358919: U6 spliceosomal RNA [K14280]
- 125358920: U6 spliceosomal RNA [K14280]
- 125358921: U6 spliceosomal RNA [K14280]
- 125358922: U6 spliceosomal RNA [K14280]
- 125358923: U6 spliceosomal RNA [K14280]
- 125358924: U6 spliceosomal RNA [K14280]
- 125358926: U6 spliceosomal RNA [K14280]
- 125358928: U6 spliceosomal RNA [K14280]
- 125358929: U6 spliceosomal RNA [K14280]
- 125358930: U6 spliceosomal RNA [K14280]
- 125358931: U6 spliceosomal RNA [K14280]
- 125358932: U6 spliceosomal RNA [K14280]
- 125358933: U6 spliceosomal RNA [K14280]
- 125358934: U6 spliceosomal RNA [K14280]
- 125358936: U6 spliceosomal RNA [K14280]
- 125358938: U6 spliceosomal RNA [K14280]
- 125360310: U6 spliceosomal RNA [K14280]
- 125360311: U6 spliceosomal RNA [K14280]
- 125360312: U6 spliceosomal RNA [K14280]
- 125360314: U6 spliceosomal RNA [K14280]
- 125360315: U6 spliceosomal RNA [K14280]
- 125360316: U6 spliceosomal RNA [K14280]
- 125360317: U6 spliceosomal RNA [K14280]
- 125360318: U6 spliceosomal RNA [K14280]
- 125360319: U6 spliceosomal RNA [K14280]
- 125360320: U6 spliceosomal RNA [K14280]
- 125360321: U6 spliceosomal RNA [K14280]
- 125360322: U6 spliceosomal RNA [K14280]
- 125360323: U6 spliceosomal RNA [K14280]
- 125360325: U6 spliceosomal RNA [K14280]
- 125360326: U6 spliceosomal RNA [K14280]
- 125360327: U6 spliceosomal RNA [K14280]
- 125360328: U6 spliceosomal RNA [K14280]
- 125360329: U6 spliceosomal RNA [K14280]
- 125360330: U6 spliceosomal RNA [K14280]
- 125360331: U6 spliceosomal RNA [K14280]
- 125360332: U6 spliceosomal RNA [K14280]
- 125360333: U6 spliceosomal RNA [K14280]
- 125360335: U6 spliceosomal RNA [K14280]
- 125360336: U6 spliceosomal RNA [K14280]
- 125360337: U6 spliceosomal RNA [K14280]
- 125360339: U6 spliceosomal RNA [K14280]
- 125360340: U6 spliceosomal RNA [K14280]
- 125360343: U6 spliceosomal RNA [K14280]
- 125360344: U6 spliceosomal RNA [K14280]
- 125360345: U6 spliceosomal RNA [K14280]
- 125361098: U6 spliceosomal RNA [K14280]
- 125361099: U6 spliceosomal RNA [K14280]
- 125361100: U6 spliceosomal RNA [K14280]
- 125361101: U6 spliceosomal RNA [K14280]
- 125361103: U6 spliceosomal RNA [K14280]
- 125361104: U6 spliceosomal RNA [K14280]
- 125361105: U6 spliceosomal RNA [K14280]
- 125361106: U6 spliceosomal RNA [K14280]
- 125361107: U6 spliceosomal RNA [K14280]
- 125361108: U6 spliceosomal RNA [K14280]
- 125361109: U6 spliceosomal RNA [K14280]
- 125361110: U6 spliceosomal RNA [K14280]
- 125361111: U6 spliceosomal RNA [K14280]
- 125361113: U6 spliceosomal RNA [K14280]
- 125361114: U6 spliceosomal RNA [K14280]
- 125362766: U6 spliceosomal RNA [K14280]
- 125362768: U6 spliceosomal RNA [K14280]
- 125362809: U6 spliceosomal RNA [K14280]
- 125362810: U6 spliceosomal RNA [K14280]
- 125362811: U6 spliceosomal RNA [K14280]
- 125362812: U6 spliceosomal RNA [K14280]
- 125362813: U6 spliceosomal RNA [K14280]
- 125362814: U6 spliceosomal RNA [K14280]
- 125362815: U6 spliceosomal RNA [K14280]
- 125362816: U6 spliceosomal RNA [K14280]
- 125362818: U6 spliceosomal RNA [K14280]
- 125362819: U6 spliceosomal RNA [K14280]
- 125362820: U6 spliceosomal RNA [K14280]
- 125362821: U6 spliceosomal RNA [K14280]
- 125362822: U6 spliceosomal RNA [K14280]
- 125362823: U6 spliceosomal RNA [K14280]
- 125362824: U6 spliceosomal RNA [K14280]
- 125362825: U6 spliceosomal RNA [K14280]
- 125362826: U6 spliceosomal RNA [K14280]
- 125362827: U6 spliceosomal RNA [K14280]
- 125362828: U6 spliceosomal RNA [K14280]
- 125362829: U6 spliceosomal RNA [K14280]
- 125362830: U6 spliceosomal RNA [K14280]
- 125362831: U6 spliceosomal RNA [K14280]
- 125362832: U6 spliceosomal RNA [K14280]
- 125362834: U6 spliceosomal RNA [K14280]
- 125362835: U6 spliceosomal RNA [K14280]
- 125362837: U6 spliceosomal RNA [K14280]
- 125362839: U6 spliceosomal RNA [K14280]
- 125362840: U6 spliceosomal RNA [K14280]
- 125362841: U6 spliceosomal RNA [K14280]
- 125362842: U6 spliceosomal RNA [K14280]
- 125363674: U6 spliceosomal RNA [K14280]
- 125363675: U6 spliceosomal RNA [K14280]
- 125363676: U6 spliceosomal RNA [K14280]
- 125363678: U6 spliceosomal RNA [K14280]
- 125363679: U6 spliceosomal RNA [K14280]
- 125363680: U6 spliceosomal RNA [K14280]
- 125363681: U6 spliceosomal RNA [K14280]
- 125363682: U6 spliceosomal RNA [K14280]
- 125363684: U6 spliceosomal RNA [K14280]
- 125363686: U6 spliceosomal RNA [K14280]
- 125363687: U6 spliceosomal RNA [K14280]
- 125363688: U6 spliceosomal RNA [K14280]
- 125363689: U6 spliceosomal RNA [K14280]
- 125363731: U6 spliceosomal RNA [K14280]
- 125363732: U6 spliceosomal RNA [K14280]
- 125363733: U6 spliceosomal RNA [K14280]
- 125363734: U6 spliceosomal RNA [K14280]
- 125363735: U6 spliceosomal RNA [K14280]
- 125363736: U6 spliceosomal RNA [K14280]
- 125363737: U6 spliceosomal RNA [K14280]
- 125363738: U6 spliceosomal RNA [K14280]
- 125363739: U6 spliceosomal RNA [K14280]
- 125363740: U6 spliceosomal RNA [K14280]
- 125363741: U6 spliceosomal RNA [K14280]
- 125363742: U6 spliceosomal RNA [K14280]
- 125363743: U6 spliceosomal RNA [K14280]
- 125363744: U6 spliceosomal RNA [K14280]
- 125363745: U6 spliceosomal RNA [K14280]
- 125363746: U6 spliceosomal RNA [K14280]
- 125363747: U6 spliceosomal RNA [K14280]
- 125363748: U6 spliceosomal RNA [K14280]
- 125363749: U6 spliceosomal RNA [K14280]
- 125363750: U6 spliceosomal RNA [K14280]
- 125363751: U6 spliceosomal RNA [K14280]
- 125363752: U6 spliceosomal RNA [K14280]
- 125363753: U6 spliceosomal RNA [K14280]
- 125363754: U6 spliceosomal RNA [K14280]
- 125363755: U6 spliceosomal RNA [K14280]
- 125364309: U6 spliceosomal RNA [K14280]
- 125364310: U6 spliceosomal RNA [K14280]
- 125364311: U6 spliceosomal RNA [K14280]
- 125364312: U6 spliceosomal RNA [K14280]
- 125364313: U6 spliceosomal RNA [K14280]
- 125364314: U6 spliceosomal RNA [K14280]
- 125364315: U6 spliceosomal RNA [K14280]
- 125364316: U6 spliceosomal RNA [K14280]
- 125364317: U6 spliceosomal RNA [K14280]
- 125364319: U6 spliceosomal RNA [K14280]
- 125364320: U6 spliceosomal RNA [K14280]
- 125364321: U6 spliceosomal RNA [K14280]
- 125364322: U6 spliceosomal RNA [K14280]
- 125364323: U6 spliceosomal RNA [K14280]
- 125364325: U6 spliceosomal RNA [K14280]
- 125364326: U6 spliceosomal RNA [K14280]
- 125364329: U6 spliceosomal RNA [K14280]
- 125364331: U6 spliceosomal RNA [K14280]
- 125364333: U6 spliceosomal RNA [K14280]
- 125364334: U6 spliceosomal RNA [K14280]
- 125365062: U6 spliceosomal RNA [K14280]
- 125365063: U6 spliceosomal RNA [K14280]
- 125365064: U6 spliceosomal RNA [K14280]
- 125365065: U6 spliceosomal RNA [K14280]
- 125365066: U6 spliceosomal RNA [K14280]
- 125365067: U6 spliceosomal RNA [K14280]
- 125365068: U6 spliceosomal RNA [K14280]
- 125365069: U6 spliceosomal RNA [K14280]
- 125365070: U6 spliceosomal RNA [K14280]
- 125365071: U6 spliceosomal RNA [K14280]
- 125365072: U6 spliceosomal RNA [K14280]
- 125365073: U6 spliceosomal RNA [K14280]
- 125365074: U6 spliceosomal RNA [K14280]
- 125365076: U6 spliceosomal RNA [K14280]
- 125365078: U6 spliceosomal RNA [K14280]
- 125365079: U6 spliceosomal RNA [K14280]
- 125366571: U6 spliceosomal RNA [K14280]
- 125366572: U6 spliceosomal RNA [K14280]
- 125366573: U6 spliceosomal RNA [K14280]
- 125366574: U6 spliceosomal RNA [K14280]
- 125366575: U6 spliceosomal RNA [K14280]
- 125366577: U6 spliceosomal RNA [K14280]
- 125366643: U6 spliceosomal RNA [K14280]
- 125366644: U6 spliceosomal RNA [K14280]
- 125366645: U6 spliceosomal RNA [K14280]
- 125366646: U6 spliceosomal RNA [K14280]
- 125366647: U6 spliceosomal RNA [K14280]
- 125366648: U6 spliceosomal RNA [K14280]
- 125366649: U6 spliceosomal RNA [K14280]
- 125366650: U6 spliceosomal RNA [K14280]
- 125366651: U6 spliceosomal RNA [K14280]
- 125366652: U6 spliceosomal RNA [K14280]
- 125366653: U6 spliceosomal RNA [K14280]
- 125366654: U6 spliceosomal RNA [K14280]
- 125366655: U6 spliceosomal RNA [K14280]
- 125366656: U6 spliceosomal RNA [K14280]
- 125366657: U6 spliceosomal RNA [K14280]
- 125366659: U6 spliceosomal RNA [K14280]
- 125366660: U6 spliceosomal RNA [K14280]
- 125366661: U6 spliceosomal RNA [K14280]
- 125366662: U6 spliceosomal RNA [K14280]
- 125366665: U6 spliceosomal RNA [K14280]
- 125366666: U6 spliceosomal RNA [K14280]
- 125366667: U6 spliceosomal RNA [K14280]
- 125366668: U6 spliceosomal RNA [K14280]
- 125366669: U6 spliceosomal RNA [K14280]
- 125367357: U6 spliceosomal RNA [K14280]
- 125367358: U6 spliceosomal RNA [K14280]
- 125367359: U6 spliceosomal RNA [K14280]
- 125367360: U6 spliceosomal RNA [K14280]
- 125367361: U6 spliceosomal RNA [K14280]
- 125367362: U6 spliceosomal RNA [K14280]
- 125367363: U6 spliceosomal RNA [K14280]
- 125367365: U6 spliceosomal RNA [K14280]
- 125367366: U6 spliceosomal RNA [K14280]
- 125367368: U6 spliceosomal RNA [K14280]
- 125367369: U6 spliceosomal RNA [K14280]
- 125367372: U6 spliceosomal RNA [K14280]
- 125367868: U6 spliceosomal RNA [K14280]
- 125367869: U6 spliceosomal RNA [K14280]
- 125367870: U6 spliceosomal RNA [K14280]
- 125367871: U6 spliceosomal RNA [K14280]
- 125367873: U6 spliceosomal RNA [K14280]
- 125367874: U6 spliceosomal RNA [K14280]
- 125367875: U6 spliceosomal RNA [K14280]
- 125367876: U6 spliceosomal RNA [K14280]
- 125367877: U6 spliceosomal RNA [K14280]
- Casc3 (125365114): protein CASC3 [K14323]
- Srsf9 (125349052): serine/arginine-rich splicing factor 9 [K21123]
- Cwc25 (125365263): pre-mRNA-splicing factor CWC25 [K28450]
- Yju2 (125348612): splicing factor YJU2 [K28527]

This pathway is Spliceosome - Perognathus longimembris pacificus (Pacific pocket mouse).
KEGG pathway plop03040
